One subsystem of EMBL GEMs Pararhizobium antarcticum 59, a genome-scale metabolic model of Pararhizobium antarcticum 59: 13 reactions and 16 genes.
The model file names no subsystems; reactions are grouped by the subsystem or pathway that their identifiers have in BiGG, VMH, KEGG or MetaCyc, so a group may be only a fragment of its pathway.

1. Sedoheptulose 1,7-bisphosphate D-glyceraldehyde-3-phosphate-lyase, EC 4.1.2.13
   Sedoheptulose 1,7-bisphosphate <=> Dihydroxyacetone phosphate + D-Erythrose 4-phosphate  (cytosol)
   Genes: WP_071835346.1

2. Transaldolase, EC 2.2.1.2
   Glyceraldehyde 3-phosphate + Sedoheptulose 7-phosphate <=> D-Erythrose 4-phosphate + D-Fructose 6-phosphate  (cytosol)
   Genes: WP_071833328.1 or WP_083531307.1

3. Transketolase, EC 2.2.1.1
   D-Erythrose 4-phosphate + D-Xylulose 5-phosphate <=> D-Fructose 6-phosphate + Glyceraldehyde 3-phosphate  (cytosol)
   Genes: WP_071832251.1 or (WP_071833714.1 and WP_071833715.1) or (WP_071833714.1 and WP_071834192.1)

4. Transketolase, EC 2.2.1.1
   Alpha-D-Ribose 5-phosphate + D-Xylulose 5-phosphate <=> Glyceraldehyde 3-phosphate + Sedoheptulose 7-phosphate  (cytosol)
   Genes: WP_071832251.1 or (WP_071833714.1 and WP_071833715.1) or (WP_071833714.1 and WP_071834192.1)

5. Glucose 6-phosphate dehydrogenase, EC 1.1.1.49
   D-Glucose 6-phosphate + Nicotinamide adenine dinucleotide phosphate <=> 6-phospho-D-glucono-1,5-lactone + H+ + Nicotinamide adenine dinucleotide phosphate - reduced  (cytosol)
   Genes: WP_071833755.1

6. 6-phosphogluconolactonase, EC 3.1.1.31
   6-phospho-D-glucono-1,5-lactone + H2O => 6-Phospho-D-gluconate + H+  (cytosol)
   Genes: WP_071833756.1

7. 6-phosphogluconate dehydratase, EC 4.2.1.12
   6-Phospho-D-gluconate => 2-Dehydro-3-deoxy-D-gluconate 6-phosphate + H2O  (cytosol)
   Genes: WP_071833757.1

8. 2-dehydro-3-deoxy-phosphogluconate aldolase, EC 4.1.2.55
   2-Dehydro-3-deoxy-D-gluconate 6-phosphate => Glyceraldehyde 3-phosphate + Pyruvate  (cytosol)
   Genes: WP_071830836.1

9. Phosphogluconate dehydrogenase, EC 1.1.1.44
   6-Phospho-D-gluconate + Nicotinamide adenine dinucleotide phosphate => CO2 + Nicotinamide adenine dinucleotide phosphate - reduced + D-Ribulose 5-phosphate  (cytosol)
   Genes: WP_071834662.1

10. Ribulose 5-phosphate 3-epimerase, EC 5.1.3.1
   D-Ribulose 5-phosphate <=> D-Xylulose 5-phosphate  (cytosol)
   Genes: WP_071831888.1 or WP_071834501.1

11. Ribose-5-phosphate isomerase, EC 5.3.1.6
   Alpha-D-Ribose 5-phosphate <=> D-Ribulose 5-phosphate  (cytosol)
   Genes: WP_071834852.1

12. Glucose 6 phosphate isomerase, EC 5.3.1.9
   D-Glucose 6-phosphate <=> Beta D glucose 6 phosphate  (cytosol)
   Genes: WP_071834796.1

13. Beta-D-Glucose-6-phosphate NADP+ 1-oxoreductase, EC 1.1.1.49
   Nicotinamide adenine dinucleotide phosphate + Beta D glucose 6 phosphate => 6-phospho-D-glucono-1,5-lactone + H+ + Nicotinamide adenine dinucleotide phosphate - reduced  (cytosol)
   Genes: WP_071833755.1

Subsystem: Pentose phosphate pathway